# LOC106342678 targets

Organism: Brassica oleracea
Source: PlantRegMap
Method: promoter motif matches that lie in conserved elements or pass the FunTFBS conservation filter

Targets with a functional binding site (FunTFBS) (52):
LOC106295354, LOC106295619, LOC106296217, LOC106296338, LOC106296480, LOC106298144, LOC106299028, LOC106300777, LOC106300963, LOC106301283, LOC106301760, LOC106302957, LOC106308756, LOC106309450, LOC106309455, LOC106309968, LOC106310022, LOC106310241, LOC106310997, LOC106311053, LOC106313788, LOC106313849, LOC106314315, LOC106315321, LOC106315323,
LOC106316982, LOC106318062, LOC106319406, LOC106319524, LOC106320105, LOC106322997, LOC106323055, LOC106325435, LOC106326299, LOC106326759, LOC106327086, LOC106329491, LOC106332148, LOC106332233, LOC106333086, LOC106335230, LOC106335312, LOC106338664, LOC106338852, LOC106339226, LOC106341521, LOC106341679, LOC106342682, LOC106342799, LOC106342986,
LOC106343575, TRNAG-UCC

Targets with a motif in a conserved element (296):
cob, LOC106292336, LOC106292406, LOC106293456, LOC106293774, LOC106293808, LOC106293841, LOC106294083, LOC106294420, LOC106294873, LOC106295162, LOC106295211, LOC106295294, LOC106295323, LOC106295356, LOC106296009, LOC106296330, LOC106296367, LOC106296824, LOC106297287, LOC106297538, LOC106297908, LOC106297924, LOC106297956, LOC106298187,
LOC106298217, LOC106298521, LOC106298525, LOC106298654, LOC106298826, LOC106298834, LOC106299161, LOC106299910, LOC106300041, LOC106300516, LOC106300519, LOC106300578, LOC106300810, LOC106301111, LOC106301116, LOC106301403, LOC106301599, LOC106301755, LOC106301759, LOC106301901, LOC106302135, LOC106302270, LOC106302530, LOC106303288, LOC106303869,
LOC106304499, LOC106304582, LOC106304605, LOC106304721, LOC106304968, LOC106305036, LOC106305336, LOC106305374, LOC106305403, LOC106305637, LOC106305709, LOC106306017, LOC106306125, LOC106306504, LOC106306644, LOC106306668, LOC106307001, LOC106307005, LOC106307043, LOC106307093, LOC106307129, LOC106307203, LOC106307471, LOC106307551, LOC106307593,
LOC106307722, LOC106307817, LOC106307853, LOC106307877, LOC106307878, LOC106308178, LOC106308513, LOC106308954, LOC106309251, LOC106309919, LOC106310028, LOC106310481, LOC106310585, LOC106310654, LOC106310667, LOC106310735, LOC106310787, LOC106310807, LOC106311367, LOC106311473, LOC106311606, LOC106311729, LOC106311853, LOC106311879, LOC106311937,
LOC106312222, LOC106312302, LOC106312362, LOC106312406, LOC106312515, LOC106312561, LOC106312596, LOC106312759, LOC106313093, LOC106313391, LOC106313392, LOC106313439, LOC106313469, LOC106313487, LOC106313670, LOC106313913, LOC106314072, LOC106314192, LOC106314536, LOC106314699, LOC106315209, LOC106315488, LOC106315550, LOC106315647, LOC106315731,
LOC106316059, LOC106316226, LOC106316269, LOC106316288, LOC106316387, LOC106316436, LOC106316628, LOC106316671, LOC106316990, LOC106317139, LOC106317243, LOC106317320, LOC106317629, LOC106317881, LOC106318179, LOC106318283, LOC106318460, LOC106318771, LOC106318924, LOC106319053, LOC106319321, LOC106319591, LOC106319597, LOC106319680, LOC106319759,
LOC106320747, LOC106320914, LOC106321015, LOC106321027, LOC106321836, LOC106322418, LOC106322465, LOC106322694, LOC106322878, LOC106322979, LOC106323456, LOC106324256, LOC106324312, LOC106324694, LOC106324793, LOC106324870, LOC106325285, LOC106325321, LOC106325382, LOC106325402, LOC106325407, LOC106325466, LOC106325542, LOC106325568, LOC106325872,
LOC106326081, LOC106326091, LOC106326112, LOC106326356, LOC106326360, LOC106326387, LOC106326443, LOC106326454, LOC106326598, LOC106327143, LOC106327167, LOC106327209, LOC106327302, LOC106327440, LOC106327476, LOC106327648, LOC106327660, LOC106327734, LOC106327735, LOC106328014, LOC106328291, LOC106328449, LOC106328641, LOC106328720, LOC106328866,
LOC106329141, LOC106329337, LOC106329363, LOC106329464, LOC106329468, LOC106329470, LOC106329717, LOC106329854, LOC106329855, LOC106329888, LOC106330044, LOC106330156, LOC106330623, LOC106331269, LOC106331350, LOC106331432, LOC106331519, LOC106331653, LOC106332077, LOC106332177, LOC106332289, LOC106332578, LOC106332699, LOC106332746, LOC106332935,
LOC106332951, LOC106333022, LOC106333174, LOC106333360, LOC106333662, LOC106333761, LOC106333779, LOC106333952, LOC106333976, LOC106334083, LOC106334261, LOC106334846, LOC106335154, LOC106335389, LOC106335562, LOC106335742, LOC106335960, LOC106335973, LOC106336113, LOC106336216, LOC106336218, LOC106336901, LOC106337195, LOC106337503, LOC106337691,
LOC106337964, LOC106338564, LOC106338723, LOC106338813, LOC106339058, LOC106339105, LOC106339220, LOC106339400, LOC106339861, LOC106340235, LOC106340401, LOC106340471, LOC106340518, LOC106340580, LOC106340738, LOC106340924, LOC106340950, LOC106341047, LOC106341215, LOC106341422, LOC106341607, LOC106341802, LOC106341861, LOC106341911, LOC106341914,
LOC106341920, LOC106342121, LOC106342347, LOC106343017, LOC106343286, LOC106343299, LOC106343485, LOC106343993, LOC106344194, LOC106344279, LOC106344285, LOC106344472, LOC106344551, LOC106344949, rrn18, TRNAA-AGC, TRNAA-CGC, TRNAF-GAA, TRNAP-UGG, TRNAR-CCU, trnQ

Product: probable WRKY transcription factor 46
